Organism: Legionella busanensis. Proteins placed by automatic annotation (unreviewed entries).

Member: dTDP-4-dehydrorhamnose 3,5-epimerase (EC 5.1.3.13). Genes: rmlC (NCTC13316_00278, A0A378JHE7)
  dTDP-4-dehydro-6-deoxy-alpha-D-glucose = dTDP-4-dehydro-beta-L-rhamnose [RHEA:16969]
Member: dTDP-4-dehydrorhamnose reductase (EC 1.1.1.133). Genes: rfbD_1 (NCTC13316_00288, A0A378JHG1), rfbD_2 (NCTC13316_01484, A0A378JMG5)
  dTDP-beta-L-rhamnose + NADP(+) = dTDP-4-dehydro-beta-L-rhamnose + NADPH + H(+) [RHEA:21796]

Pathway: dTDP-L-rhamnose biosynthesis (carbohydrate biosynthesis) in Legionella busanensis.
